Agmatine biosynthesis in Monoraphidium neglectum

Class: Amine and polyamine biosynthesis. Proteins placed by automatic annotation (unreviewed entries).

Sub-pathway: agmatine from L-arginine
Step 1 of 1: arginine decarboxylase (EC 4.1.1.19). Genes: MNEG_14618 (A0A0D2LNG6), MNEG_7943 (A0A0D2MH54)
  L-arginine + H(+) = agmatine + CO2 [RHEA:17641]
